DTDP-L-rhamnose biosynthesis in Spirosoma taeanense

Class: Carbohydrate biosynthesis. Proteins placed by automatic annotation (unreviewed entries).

Member: dTDP-4-dehydrorhamnose 3,5-epimerase (EC 5.1.3.13). Genes: rfbC (HNV11_05400, A0A6M5Y2I1)
  dTDP-4-dehydro-6-deoxy-alpha-D-glucose = dTDP-4-dehydro-beta-L-rhamnose [RHEA:16969]
Member: dTDP-4-dehydrorhamnose reductase (EC 1.1.1.133). Genes: HNV11_02015 (A0A6M5Y354)
  dTDP-beta-L-rhamnose + NADP(+) = dTDP-4-dehydro-beta-L-rhamnose + NADPH + H(+) [RHEA:21796]
